Galactose metabolism in Flavobacterium enshiense DK69

Class: Carbohydrate metabolism. Proteins placed by automatic annotation (unreviewed entries).

Member: UDP-glucose 4-epimerase (EC 5.1.3.2). Genes: Q767_06385 (V6S9Z3)
  UDP-alpha-D-glucose = UDP-alpha-D-galactose [RHEA:22168]
